Target: CFAP77
Organism: Homo sapiens
Evidence: text mining, prediction, high-throughput screens or automatic expansion of pathway diagrams; not curated as such by hand
Identifier: Q6ZQR2
Protein name: Cilia- and flagella-associated protein 77

Text-mined or predicted regulation:
- RUNX1 (Runt-related transcription factor 1) regulates transcription of CFAP77 [PAZAR, DoRothEA confidence D; PMID 20019798]
- ZNF263 (Zinc finger protein 263) regulates transcription of CFAP77 [PAZAR, DoRothEA confidence D; PMID 19887448]
- Transcription factors without a cited paper, each regulates transcription of CFAP77: CTCF, E2F1, EGR1, ESR1, ETS1, FOXA1, GATA3, HNF4A, PRDM14, STAT1, TFAP2C [PAZAR, DoRothEA confidence D]; EP300 [ENCODE-proximal]